Purine catabolism in Bacteroides uniformis ERR2221138
Subsystem of AGORA2 Bacteroides uniformis ERR2221138, a genome-scale metabolic model of Bacteroides uniformis ERR2221138, version 2.01. It holds 8 reactions and 7 genes.

1. 5aizc decarboxylase, EC 4.1.1.21
   5-amino-1-(5-phospho-D-ribosyl)imidazole-4-carboxylate + H+ -> 5-amino-1-(5-phospho-D-ribosyl)imidazole + CO2  (cytosol)
   Genes: (ERR2221138.contigs.RAST.CDS.2327 and unknown gene) or ERR2221138.contigs.RAST.CDS.2327

2. 5-Nucleotidase (IMP), EC 3.1.3.5, 3.1.3.99
   H2O + IMP -> Inosine + phosphate  (cytosol)
   Genes: ERR2221138.contigs.RAST.CDS.2062 or ERR2221138.contigs.RAST.CDS.1565 or ERR2221138.contigs.RAST.CDS.2063

3. Purine-Nucleoside Phosphorylase (Inosine), EC 2.4.2.1, 2.4.2.15
   Inosine + phosphate <-> Hypoxanthine + alpha-D-Ribose 1-phosphate  (cytosol)
   Genes: ERR2221138.contigs.RAST.CDS.956 or ERR2221138.contigs.RAST.CDS.1165

4. Purine-Nucleoside Phosphorylase (Deoxyinosine), EC 2.4.2.1, 2.4.2.4
   Deoxyinosine + phosphate <-> 2-Deoxy-D-ribose 1-phosphate + Hypoxanthine  (cytosol)
   Genes: ERR2221138.contigs.RAST.CDS.956 or ERR2221138.contigs.RAST.CDS.1165

5. Purine-Nucleoside Phosphorylase (Deoxyadenosine), EC 2.4.2.1
   2-deoxyadenosine + phosphate <-> 2-Deoxy-D-ribose 1-phosphate + Adenine  (cytosol)
   Genes: ERR2221138.contigs.RAST.CDS.956 or ERR2221138.contigs.RAST.CDS.1165

6. Purine-Nucleoside Phosphorylase (Deoxyguanosine), EC 2.4.2.1, 2.4.2.4
   Deoxyguanosine + phosphate <-> 2-Deoxy-D-ribose 1-phosphate + Guanine  (cytosol)
   Genes: ERR2221138.contigs.RAST.CDS.956 or ERR2221138.contigs.RAST.CDS.1165

7. Purine-Nucleoside Phosphorylase (Guanosine), EC 2.4.2.1, 2.4.2.15
   Guanosine + phosphate <-> Guanine + alpha-D-Ribose 1-phosphate  (cytosol)
   Genes: ERR2221138.contigs.RAST.CDS.956 or ERR2221138.contigs.RAST.CDS.1165

8. Xanthine phosphoribosyltransferase, reversible, EC 2.4.2.22, 2.4.2.8
   Diphosphate + Xanthosine 5-phosphate <-> 5-Phospho-alpha-D-ribose 1-diphosphate + Xanthine  (cytosol)
   Genes: ERR2221138.contigs.RAST.CDS.1091